A KEGG organism pathway
Organism: Allochromatium tepidum (Prokaryotes > Bacteria > other Gammaproteobacteria > Allochromatium)
The steps and any description are KEGG's general ones. This genome's genes are matched to them by orthology.

Reactions
D-Ornithine <=> 5-Amino-2-oxopentanoic acid. D-Ornithine + 2-Oxo acid <=> 5-Amino-2-oxopentanoic acid + D-Amino acid (R02459, EC 2.6.1.21). Catalysed by D-alanine transaminase: Atep_26220.
D-Arginine <=> 5-Guanidino-2-oxopentanoate. D-Arginine + 2-Oxo acid <=> 5-Guanidino-2-oxopentanoate + D-Amino acid (R02924, EC 2.6.1.21). Catalysed by D-alanine transaminase: Atep_26220.
L-Alanine <=> D-Alanine (R00401, EC 5.1.1.1). Catalysed by alanine racemase: dadX (Atep_22040).
D-Alanine <=> Pyruvate. D-Alanine + 2-Oxoglutarate <=> Pyruvate + D-Glutamate (R01148, EC 2.6.1.21). Catalysed by D-alanine transaminase: Atep_26220.
D-Alanine => D-Alanyl-D-alanine. ATP + 2 D-Alanine <=> ADP + Orthophosphate + D-Alanyl-D-alanine (R01150, EC 6.3.2.4). Catalysed by D-alanine-D-alanine ligase: ddlB (Atep_03060).
D-Alanine <=> Pyruvate. D-Amino acid + Pyruvate <=> 2-Oxo acid + D-Alanine (R01344, EC 2.6.1.21). Catalysed by D-alanine transaminase: Atep_26220.
L-Aspartate <=> D-Aspartate (R00491, EC 5.1.1.13). Catalysed by aspartate racemase: Atep_17640.
D-Glutamate => UDP-N-acetylmuramoyl-L-alanyl-D-glutamate. ATP + UDP-N-acetylmuramoyl-L-alanine + D-Glutamate <=> ADP + Orthophosphate + UDP-N-acetylmuramoyl-L-alanyl-D-glutamate (R02783, EC 6.3.2.9). Catalysed by UDP-N-acetylmuramoylalanine--D-glutamate ligase: murD (Atep_03010).
L-Glutamate <=> D-Glutamate (R00260, EC 5.1.1.3). Catalysed by glutamate racemase: murI (Atep_23400).
D-Phenylalanine <=> Phenylpyruvate. D-Phenylalanine + 2-Oxoglutarate <=> Phenylpyruvate + D-Glutamate (R01582, EC 2.6.1.21). Catalysed by D-alanine transaminase: Atep_26220.
LL-2,6-Diaminoheptanedioate <=> meso-2,6-Diaminoheptanedioate (R02735, EC 5.1.1.7). Catalysed by diaminopimelate epimerase: dapF (Atep_20260).
meso-2,6-Diaminoheptanedioate => L-Lysine. meso-2,6-Diaminoheptanedioate <=> L-Lysine + CO2 (R00451, EC 4.1.1.20). Catalysed by diaminopimelate decarboxylase: lysA (Atep_20240).
D-Lysine => 6-Amino-2-oxohexanoate. D-Lysine + 2-Oxo acid <=> 6-Amino-2-oxohexanoate + D-Amino acid (R02851, EC 2.6.1.21). Catalysed by D-alanine transaminase: Atep_26220.

Compounds on the reference map, across all species
Pyruvate; L-Glutamate; 2-Oxoglutarate; Oxaloacetate; Glycine; L-Alanine; L-Lysine; L-Aspartate; L-Arginine; L-Glutamine; L-Serine; L-Methionine; L-Ornithine; L-Phenylalanine; Acetaldehyde; L-Cysteine; D-Alanine; Putrescine; L-Histidine; L-Proline; Phenylpyruvate; L-Threonine; D-Glutamate; D-Aspartate; 5-Aminopentanoate; 2,5-Dioxopentanoate; D-Ornithine; N-Acetyl-L-glutamate; LL-2,6-Diaminoheptanedioate; meso-2,6-Diaminoheptanedioate; UDP-N-acetylmuramoyl-L-alanyl-D-glutamate; D-Lysine; D-Serine; D-Proline; D-Arginine; D-Cysteine; D-Glutamine; D-Threonine; D-Methionine; D-Alanyl-D-alanine; 5-Amino-2-oxopentanoic acid; Hydroxyproline; 4-Methylthio-2-oxobutanoic acid; Bacitracin; Cadaverine; D-Lombricine; 5-Oxo-D-proline; D-Phenylalanine; N-Phospho-D-lombricine; 6-Amino-2-oxohexanoate; 2-Amino-4-oxopentanoic acid; cis-4-Hydroxy-D-proline; 1-Pyrroline-2-carboxylate; 5-Guanidino-2-oxopentanoate; 5-D-Glutamyl-D-glutamyl-peptide; (2R,4S)-2,4-Diaminopentanoate; O-D-Alanyl-poly(ribitol phosphate); 1-Pyrroline-4-hydroxy-2-carboxylate; D-Alanyl-alanyl-poly(glycerolphosphate); (2R,5S)-2,5-Diaminohexanoate; N-Acetyl-D-phenylalanine; 2-Amino-5-oxohexanoate; Linatine; 2-Oxo-4-hydroxy-5-aminovalerate; Pyrrole-2-carboxylate; D-Histidine; Staphylopine; (2S)-2-Amino-4-{[(1R)-1-carboxy-2-(1H-imidazol-4-yl)ethyl]amino}butanoate; N-Acetyl-D-glutamate

The pathway described above: D-Amino acid metabolism - Allochromatium tepidum
KEGG pathway atep00470
Class: Metabolism > Metabolism of other amino acids

Related pathways
Glycolysis / Gluconeogenesis; Citrate cycle (TCA cycle); Alanine, aspartate and glutamate metabolism; Glycine, serine and threonine metabolism; Cysteine and methionine metabolism; Lysine biosynthesis; Lysine degradation; Arginine and proline metabolism; Histidine metabolism; Phenylalanine metabolism; Peptidoglycan biosynthesis; Pyruvate metabolism
